Drought escape (DE) via ABA-independent pathway

Organism: Populus trichocarpa
Source: Plant Reactome R-PTI-9928946

Inferred computationally, by protein orthology, from the curated rice pathway; names of forms and residue numbers follow that pathway's proteins.

Part of: Mild drought

Steps:

Reaction 1: Expression of Hd1 (ABA-independent)
Outputs: Homologues of Hd1
Location: nucleoplasm
Where:
  Homologues of Hd1 = any of LOC18107444, LOC7468389

Members (2): LOC18107444, LOC7468389